Non-phosphorylated Entner-Doudoroff pathway in Latilactobacillus sakei CBA3614

Genome GCF_009676365.1 (Bacilli); 3 of 11 orthologous groups present.

- Gdh, Glucose 1-dehydrogenase (COG1063; EC 1.1.1.47): GJ664_RS08595 (WP_016265084.1, 346 aa)
  (1) D-glucose + NADP(+) = D-glucono-1,5-lactone + NADPH + H(+). (2) D-glucose + NAD(+) = D-glucono-1,5-lactone + NADH + H(+)
- GntF, Gluconate kinase (COG1070; EC 2.7.1.12): GJ664_RS03595 (WP_154255285.1, 535 aa), GJ664_RS05325 (WP_025016194.1, 518 aa)
  D-gluconate + ATP = 6-phospho-D-gluconate + ADP + H(+)
- GarK, Glycerate 2-kinase (COG1929; EC 2.7.1.165): GJ664_RS07555 (WP_025015854.1, 381 aa)
  (R)-glycerate + ATP = (2R)-2-phosphoglycerate + ADP + H(+)
Not found in this genome: Gld (COG2303), Gnl (COG3386), GntK (COG3265), Gad (COG4948), CutA (COG1529), CutB (COG1319), CutC (COG2080), GckA (COG2379)
